# Photosynthesis > photophosphorylation > photosystem II > photosynthetic acclimation > regulatory phosphorylation

Organism: Physcomitrium patens
Source: MapMan bin assignment (PLAZA 5.0)

Photosynthesis > photophosphorylation > photosystem II > photosynthetic acclimation > regulatory phosphorylation > protein kinase (STN7) (2):
LOC112281514, LOC112278003

Photosynthesis > photophosphorylation > photosystem II > photosynthetic acclimation > regulatory phosphorylation > protein kinase (STN8) (1):
- LOC112289309 (serine/threonine-protein kinase STN8, chloroplastic)

Photosynthesis > photophosphorylation > photosystem II > photosynthetic acclimation > regulatory phosphorylation > phosphatase (PPH1/TAP38) (2):
LOC112291490, LOC112292775

Photosynthesis > photophosphorylation > photosystem II > photosynthetic acclimation > regulatory phosphorylation > phosphatase (PBCP) (2):
- LOC112283630 (putative protein phosphatase 2C 26)
- LOC112288200 (putative protein phosphatase 2C 26)

Identifier: 1.1.1.5.1
Parent bin: Photosynthesis > photophosphorylation > photosystem II > photosynthetic acclimation
Child terms with annotated genes: Photosynthesis > photophosphorylation > photosystem II > photosynthetic acclimation > regulatory phosphorylation > protein kinase (STN7) (2); Photosynthesis > photophosphorylation > photosystem II > photosynthetic acclimation > regulatory phosphorylation > protein kinase (STN8) (1); Photosynthesis > photophosphorylation > photosystem II > photosynthetic acclimation > regulatory phosphorylation > phosphatase (PPH1/TAP38) (2); Photosynthesis > photophosphorylation > photosystem II > photosynthetic acclimation > regulatory phosphorylation > phosphatase (PBCP) (2)
